Organism: Hordeum vulgare
Source: MapMan bin assignment (PLAZA 5.0)

Complex/Cyclosome (APC/C)-dependent ubiquitination (22):
Horvu_MOREX_1H01G138300, Horvu_MOREX_1H01G379100, Horvu_MOREX_1H01G594000, Horvu_MOREX_2H01G492800, Horvu_MOREX_2H01G505600, Horvu_MOREX_2H01G626900, Horvu_MOREX_2H01G695000, Horvu_MOREX_3H01G249600, Horvu_MOREX_3H01G707800, Horvu_MOREX_4H01G297000, Horvu_MOREX_4H01G364100, Horvu_MOREX_4H01G504000, Horvu_MOREX_5H01G022200, Horvu_MOREX_5H01G318300, Horvu_MOREX_5H01G433400, Horvu_MOREX_5H01G671900, Horvu_MOREX_6H01G311300, Horvu_MOREX_6H01G322700, Horvu_MOREX_6H01G372300, Horvu_MOREX_6H01G411100, Horvu_MOREX_6H01G522500, Horvu_MOREX_7H01G554500

MapMan bin: Cell cycle organisation > mitosis and meiosis > metaphase to anaphase transition
Identifier: 13.3.3
Parent bin: Cell cycle organisation > mitosis and meiosis
Child terms with annotated genes: Cell cycle organisation > mitosis and meiosis > metaphase to anaphase transition > Anaphase-Promoting Complex/Cyclosome (APC/C)-dependent ubiquitination (22)
